Organism: Haematospirillum jordaniae H5569, genome GCF_001611975.1 (Alphaproteobacteria); 5 of 7 orthologous groups of one pathway present.

- PncA, Ureidoacrylate amidohydrolase (COG1335; EC 3.5.1.110): AY555_RS09065 (WP_066135844.1, 184 aa)
  (1) (Z)-3-ureidoacrylate + H2O + H(+) = (Z)-3-aminoacrylate + NH4(+) + CO2. (2) (Z)-2-methylureidoacrylate + H2O + H(+) = (Z)-2-methylaminoacrylate + NH4(+) + CO2
- RidA, Enamine deaminase RidA (COG0251; EC 3.5.99.10): AY555_RS07565 (WP_066135289.1, 157 aa), AY555_RS10550 (WP_066137117.1, 114 aa)
  (1) 2-iminobutanoate + H2O = 2-oxobutanoate + NH4(+). (2) 2-iminopropanoate + H2O = pyruvate + NH4(+)
- NfnB, Malonic semialdehyde reductase (COG0778; EC 1.1.1.298): AY555_RS02995 (WP_066133265.1, 196 aa)
  3-hydroxypropanoate + NADP(+) = 3-oxopropanoate + NADPH + H(+)
- YdfG, 3-hydroxy acid dehydrogenase (COG4221; 1.1.1.298;EC 1.1.1.381): AY555_RS10520 (WP_066137105.1, 252 aa)
  3-hydroxypropanoate + NADP(+) = 3-oxopropanoate + NADPH + H(+); L-allo-threonine + NADP(+) = aminoacetone + CO2 + NADPH
- RutF, NADH-flavin reductase (COG1853; EC 1.5.1.42): AY555_RS08040 (WP_066135443.1, 160 aa)
  FMNH2 + NAD(+) = FMN + NADH + 2 H(+)
Not found in this genome: SsuD (COG2141), UraA (COG2233)

Pathway or system: Pyrimidine degradation.
